One subsystem of 2754044.3 (emmamglass/ProbioticsAndWomensHealth), a genome-scale metabolic model of Centipeda timonae: 13 reactions and 18 genes.
The model file names no subsystems; reactions are grouped by the subsystem or pathway that their identifiers have in BiGG, VMH, KEGG or MetaCyc, so a group may be only a fragment of its pathway.
Identifiers like selt:BCS37_09430 are KEGG genes, often of other species, which seem to stand in for this genome's matching genes.

- Maltose + Protein N-pros-phosphohistidine <-> maltose-6-phosphate + Protein histidine in the cytosol. Protein-N(pai)-phosphohistidine:sugar N(pai)-phosphotransferase (EC 2.7.1.69), encoded by selt:BCS37_09430 or selt:BCS37_00020.
- Sucrose + Protein N-pros-phosphohistidine <-> 6-Phosphosucrose + Protein histidine in the cytosol. R06212 (EC 2.7.1.69), encoded by selt:BCS37_03630.
- H2O + 6-Phosphosucrose <-> D-glucose-6-phosphate + D-Fructose in the cytosol. Beta-Fructofuranosidase (EC 3.2.1.26), encoded by selt:BCS37_03635.
- Glucose-1-phosphate + ATP -> ADPglucose + PPi in the cytosol. Adenosine Diphosphate Glucose Pyrophosphorylase (EC 2.7.7.27), encoded by selt:BCS37_02605 or selt:BCS37_02600.
- CTP + Glucose-1-phosphate <-> CDP-glucose + PPi in the cytosol. Ctp:Alpha-D-Glucose-1-Phosphate Cytidylyltransferase (EC 2.7.7.33), encoded by selt:BCS37_04180.
- H+ + UDPglucuronate -> UDP-xylose + CO2 in the cytosol. Udp-Glucuronate Decarboxylase (EC 4.1.1.35), encoded by pfac:PFJ30894_01733 or pow:IJ21_09320.
- Amylose + Glucose-1-phosphate <-> Starch + Phosphate in the cytosol. 1,4-alpha-D-Glucan:orthophosphate alpha-D-glucosyltransferase (EC 2.4.1.1), encoded by selt:BCS37_02610.
- UDPglucuronate <-> UDPgalacturonate in the cytosol. UDP glucuronic epimerase (EC 5.1.3.6), encoded by deo:CAY53_10930.
- H2O + Maltose <-> 2 ALPHA-D-GLUCOSE in the cytosol. maltose glucohydrolase (EC 3.2.1.20), encoded by selt:BCS37_09435 or dor:Desor_2280.
- H2O + Sucrose <-> ALPHA-D-GLUCOSE + FRUCTOSE in the cytosol. R06088 (EC 3.2.1.20, 3.2.1.26, 3.2.1.48), encoded by selt:BCS37_09435 or dor:Desor_2280 or selt:BCS37_03635.
- Trehalose 6-phosphate + H2O <-> ALPHA-D-GLUCOSE + 6-O-phosphonato-alpha-D-glucopyranose in the cytosol. Alpha,Alpha-Trehalose-6-Phosphate Phosphoglucohydrolase (EC 3.2.1.122), encoded by cso:CLS_03020.
- FRUCTOSE + ATP <-> ADP + H+ + 6-O-phosphonato-beta-D-fructofuranose in the cytosol. Hexokinase (EC 2.7.1.1, 2.7.1.4), encoded by selt:BCS37_09445 or selt:BCS37_02465.
- beta-D-Glucose 1-phosphate <-> beta-D-Glucose 6-phosphate in the cytosol. beta-D-Glucose 1-phosphate 1,6-phosphomutase (EC 5.4.2.6), encoded by mod:AS202_11090 or cdy:F3K33_08785.

Subsystem: Starch and sucrose metabolism